Organism: Prunus mume
Source: PlantRegMap
Method: promoter scan with the factor's binding motif, no further support

Genes with the motif in their promoter (294):
LOC103318554, LOC103318574, LOC103318607, LOC103318741, LOC103318827, LOC103318857, LOC103318901, LOC103318960, LOC103319031, LOC103319111, LOC103319130, LOC103319163, LOC103319174, LOC103319262, LOC103319308, LOC103319328, LOC103319476, LOC103319575, LOC103319579, LOC103319642, LOC103319709, LOC103319723, LOC103319959, LOC103319987, LOC103320007,
LOC103320058, LOC103320092, LOC103320095, LOC103320121, LOC103320210, LOC103320292, LOC103320442, LOC103321069, LOC103321261, LOC103321280, LOC103321411, LOC103321419, LOC103321506, LOC103321714, LOC103321761, LOC103321897, LOC103321899, LOC103322055, LOC103322166, LOC103322298, LOC103322423, LOC103322504, LOC103322513, LOC103322687, LOC103322858,
LOC103322890, LOC103323243, LOC103323269, LOC103323304, LOC103323364, LOC103323478, LOC103323489, LOC103323597, LOC103323625, LOC103323678, LOC103323708, LOC103323716, LOC103323829, LOC103323895, LOC103323899, LOC103324019, LOC103324115, LOC103324277, LOC103324288, LOC103324292, LOC103324298, LOC103324325, LOC103324750, LOC103324810, LOC103325033,
LOC103325091, LOC103325097, LOC103325109, LOC103325218, LOC103325301, LOC103325387, LOC103325490, LOC103325570, LOC103326015, LOC103326254, LOC103326272, LOC103326276, LOC103326285, LOC103326429, LOC103326851, LOC103326900, LOC103326949, LOC103327043, LOC103327119, LOC103327125, LOC103327159, LOC103327220, LOC103327364, LOC103327401, LOC103327445,
LOC103327458, LOC103327683, LOC103327686, LOC103327807, LOC103327809, LOC103327811, LOC103328064, LOC103328076, LOC103328093, LOC103328099, LOC103328139, LOC103328153, LOC103328162, LOC103328519, LOC103328571, LOC103328591, LOC103328611, LOC103328704, LOC103328802, LOC103329043, LOC103329045, LOC103329265, LOC103329338, LOC103329369, LOC103329381,
LOC103329571, LOC103329615, LOC103329696, LOC103329701, LOC103329791, LOC103329932, LOC103330041, LOC103330047, LOC103330148, LOC103330258, LOC103330342, LOC103330418, LOC103330555, LOC103330601, LOC103330674, LOC103330801, LOC103331146, LOC103331191, LOC103331215, LOC103331488, LOC103331560, LOC103331564, LOC103331576, LOC103331825, LOC103331927,
LOC103332061, LOC103332067, LOC103332076, LOC103332126, LOC103332278, LOC103332312, LOC103332390, LOC103332401, LOC103332489, LOC103332536, LOC103332630, LOC103332675, LOC103332774, LOC103332871, LOC103332881, LOC103332960, LOC103333032, LOC103333151, LOC103333267, LOC103333440, LOC103333502, LOC103333503, LOC103333611, LOC103333675, LOC103333759,
LOC103333954, LOC103334135, LOC103334418, LOC103334612, LOC103334814, LOC103334885, LOC103334888, LOC103334964, LOC103334965, LOC103335082, LOC103335171, LOC103335811, LOC103335839, LOC103335925, LOC103336059, LOC103336174, LOC103336244, LOC103336275, LOC103336414, LOC103336461, LOC103336463, LOC103336517, LOC103336546, LOC103336711, LOC103336775,
LOC103336828, LOC103336838, LOC103336846, LOC103336976, LOC103337100, LOC103337124, LOC103337133, LOC103337279, LOC103337282, LOC103337337, LOC103337462, LOC103337492, LOC103337597, LOC103337725, LOC103337819, LOC103337898, LOC103338110, LOC103338222, LOC103338247, LOC103338417, LOC103338621, LOC103338695, LOC103339058, LOC103339077, LOC103339108,
LOC103339201, LOC103339233, LOC103339320, LOC103339331, LOC103339395, LOC103339423, LOC103339434, LOC103339454, LOC103339478, LOC103339510, LOC103339518, LOC103339853, LOC103339983, LOC103340133, LOC103340242, LOC103340507, LOC103340587, LOC103340589, LOC103340625, LOC103341239, LOC103341290, LOC103341291, LOC103341401, LOC103341486, LOC103341622,
LOC103341627, LOC103341840, LOC103341958, LOC103342074, LOC103342080, LOC103342250, LOC103342300, LOC103342301, LOC103342486, LOC103342557, LOC103342562, LOC103342603, LOC103342643, LOC103342811, LOC103342936, LOC103342953, LOC103343163, LOC103343488, LOC103343496, LOC103343511, LOC103343659, LOC103343660, LOC103343709, LOC103343831, LOC103343909,
LOC103343952, LOC103344211, LOC107880277, LOC107880490, LOC107880521, LOC107880781, LOC107880876, LOC107880943, LOC107881257, LOC107881579, LOC107881610, LOC107881806, LOC107881863, LOC107881870, LOC107882009, LOC107882034, TRNAA-AGC, TRNAA-UGC, TRNAL-CAA

Regulon: LOC103329355 targets
